Tetrahydrofolate biosynthesis in Manihot esculenta

Class: Cofactor biosynthesis. Proteins placed by automatic annotation (unreviewed entries).

Sub-pathway: 2-amino-4-hydroxy-6-hydroxymethyl-7,8-dihydropteridine diphosphate from 7,8-dihydroneopterin triphosphate
Step 3 of 4: dihydroneopterin aldolase (EC 4.1.2.25). Genes: MANES_08G035800v8 (A0A2C9VEE6)
  7,8-dihydroneopterin = 6-hydroxymethyl-7,8-dihydropterin + glycolaldehyde [RHEA:10540]

Sub-pathway: 4-aminobenzoate from chorismate
Step 1 of 2: aminodeoxychorismate synthase (EC 2.6.1.85). Genes: MANES_07G101300v8 (A0A2C9VLJ8)
  chorismate + L-glutamine = 4-amino-4-deoxychorismate + L-glutamate [RHEA:11672]

Sub-pathway: 7,8-dihydrofolate from 2-amino-4-hydroxy-6-hydroxymethyl-7,8-dihydropteridine diphosphate and 4-aminobenzoate
Step 1 of 2: dihydropteroate synthase (EC 2.5.1.15); 2-amino-4-hydroxy-6-hydroxymethyldihydropteridine diphosphokinase (EC 2.7.6.3). Genes: MANES_10G001000v8 (A0A251JX85)
  (7,8-dihydropterin-6-yl)methyl diphosphate + 4-aminobenzoate = 7,8-dihydropteroate + diphosphate [RHEA:19949]
  6-hydroxymethyl-7,8-dihydropterin + ATP = (7,8-dihydropterin-6-yl)methyl diphosphate + AMP + H(+) [RHEA:11412]

Sub-pathway: 5,6,7,8-tetrahydrofolate from 7,8-dihydrofolate
Step 1 of 1: dihydrofolate reductase (EC 1.5.1.3); thymidylate synthase (EC 2.1.1.45). Genes: MANES_11G084400v8 (A0A2C9UZN7)
  (6S)-5,6,7,8-tetrahydrofolate + NADP(+) = 7,8-dihydrofolate + NADPH + H(+) [RHEA:15009]
  dUMP + (6R)-5,10-methylene-5,6,7,8-tetrahydrofolate = 7,8-dihydrofolate + dTMP [RHEA:12104]
